Osmoregulated periplasmic glucan (OPG) biosynthesis in Kluyvera cryocrescens

Class: Glycan metabolism. Proteins placed by automatic annotation (unreviewed entries).

Other members. Genes: mdoG_2 (NCTC12993_06211, A0A485CCV2), mdoC (NCTC12993_06212, A0A485CCW7)
